Organism: Hymenobacter rubripertinctus. Proteins placed by automatic annotation (unreviewed entries).

Sub-pathway: CMP-3-deoxy-D-manno-octulosonate from 3-deoxy-D-manno-octulosonate and CTP
Step 1 of 1: 3-deoxy-manno-octulosonate cytidylyltransferase (EC 2.7.7.38). Genes: kdsB (D0T11_11780, A0A418QXH2)
  3-deoxy-alpha-D-manno-oct-2-ulosonate + CTP = CMP-3-deoxy-beta-D-manno-octulosonate + diphosphate [RHEA:23448]

Pathway: CMP-3-deoxy-D-manno-octulosonate biosynthesis (nucleotide-sugar biosynthesis) in Hymenobacter rubripertinctus.
